Organism: Fibrella aestuarina BUZ 2. Proteins placed by automatic annotation (unreviewed entries).

Sub-pathway: L-homocysteine from S-adenosyl-L-homocysteine
Step 1 of 1: adenosylhomocysteinase (EC 3.13.2.1). Genes: ahcY (FAES_5273, I0KGL9)
  S-adenosyl-L-homocysteine + H2O = L-homocysteine + adenosine [RHEA:21708]

Pathway: L-homocysteine biosynthesis (amino-acid biosynthesis) in Fibrella aestuarina BUZ 2.
